Transport in Enteractinococcus helveticum UASWS1574
Subsystem of EMBL GEMs Enteractinococcus helveticum UASWS1574, a genome-scale metabolic model of Enteractinococcus helveticum UASWS1574. It holds 66 reactions and 61 genes.
The model file names no subsystems; reactions are grouped by the subsystem or pathway that their identifiers have in BiGG, VMH, KEGG or MetaCyc, so a group may be only a fragment of its pathway.

- H+ [extracellular space] + 2-Phosphoglycolate [extracellular space] <=> 2-Phosphoglycolate [cytosol] + H+ [cytosol]. 2 Phosphoglycolate transport inout via proton symport, no gene assigned.
- Acetyl-cystine-bimane [cytosol] <=> Acetyl-cystine-bimane [extracellular space]. ACYSBMNt, no gene assigned.
- Adenosine [extracellular space] + H+ [extracellular space] => Adenosine [cytosol] + H+ [cytosol]. Adenosine transport in via proton symport, encoded by WP_067605518.1.
- ATP [cytosol] + H2O [cytosol] + L-Alanine [extracellular space] => ADP [cytosol] + L-Alanine [cytosol] + H+ [cytosol] + Phosphate [cytosol]. L-alanine transport via ABC system, encoded by WP_043055867.1 and WP_043058476.1 and WP_052499999.1 and WP_082911891.1 and WP_082911892.1.
- Bimane [cytosol] <=> Bimane [extracellular space]. BMNt, no gene assigned.
- ATP [cytosol] + H2O [cytosol] + Butanesulfonate [extracellular space] => ADP [cytosol] + H+ [cytosol] + Phosphate [cytosol] + Butanesulfonate [cytosol]. Butanesulfonate transport via ABC system, encoded by WP_043057192.1 and WP_043057194.1 and WP_082911546.1.
- Calcium [cytosol] + H+ [extracellular space] <=> H+ [cytosol] + Calcium [extracellular space]. Calcium transport inout via proton antiporter, no gene assigned.
- ATP [cytosol] + Cadmium [cytosol] + H2O [cytosol] => ADP [cytosol] + H+ [cytosol] + Phosphate [cytosol] + Cadmium [extracellular space]. Cadmium transport out via ABC system (EC 3.6.3.46), encoded by WP_043056651.1 or WP_043058066.1 or WP_082911830.1.
- Cadmium [cytosol] + H+ [extracellular space] + Potassium [extracellular space] => H+ [cytosol] + Potassium [cytosol] + Cadmium [extracellular space]. Cadminum transport out via antiport, encoded by WP_043058033.1.
- ATP [cytosol] + H2O [cytosol] + Choline [extracellular space] => ADP [cytosol] + Choline [cytosol] + H+ [cytosol] + Phosphate [cytosol]. Choline transport via ABC system, encoded by WP_043055822.1 and WP_043055824.1 and WP_043056968.1 and WP_067605905.1.
- ATP [cytosol] + H2O [cytosol] + Choline sulfate [extracellular space] => ADP [cytosol] + H+ [cytosol] + Phosphate [cytosol] + Choline sulfate [cytosol]. Choline sulfate transport in via ABC system, no gene assigned.
- H+ [cytosol] + 2 Chloride [extracellular space] <=> 2 Chloride [cytosol] + H+ [extracellular space]. Chloride transport via proton antiport (2:1) (periplasm), no gene assigned.
- ATP [cytosol] + H2O [cytosol] + L-Carnitine [extracellular space] => ADP [cytosol] + L-Carnitine [cytosol] + H+ [cytosol] + Phosphate [cytosol]. L-carnitine transport via ABC system, encoded by WP_043055822.1 and WP_043055824.1 and WP_043056968.1 and WP_067605905.1.
- Cytosine [extracellular space] + H+ [extracellular space] => Cytosine [cytosol] + H+ [cytosol]. Cytosine transport in via proton symport, encoded by WP_067605518.1.
- D-Alanine [extracellular space] + H+ [extracellular space] <=> D-Alanine [cytosol] + H+ [cytosol]. D-alanine transport via proton symport, encoded by WP_043057519.1.
- Dihydroxyacetone [extracellular space] <=> Dihydroxyacetone [cytosol]. Dihydroxyacetone transport via facilitated diffusion, no gene assigned.
- H+ [extracellular space] + D-Serine [extracellular space] <=> H+ [cytosol] + D-Serine [cytosol]. D-serine transport via proton symport, encoded by WP_043057519.1.
- Ethanolamine [extracellular space] + H+ [extracellular space] => Ethanolamine [cytosol] + H+ [cytosol]. Ethanolamine transport inout via proton symport, encoded by WP_043057600.1.
- ATP [cytosol] + H2O [cytosol] + Ethanesulfonate [extracellular space] => ADP [cytosol] + H+ [cytosol] + Phosphate [cytosol] + Ethanesulfonate [cytosol]. Ethanesulfonate transport via ABC system, encoded by WP_043057192.1 and WP_043057194.1 and WP_082911546.1.
- ATP [cytosol] + H2O [cytosol] + Fe2+ [extracellular space] => ADP [cytosol] + Fe2+ [cytosol] + H+ [cytosol] + Phosphate [cytosol]. Iron (II) transport via ABC system, encoded by WP_082911618.1.
- ATP [cytosol] + H2O [cytosol] + Fe3+ [extracellular space] => ADP [cytosol] + Fe3+ [cytosol] + H+ [cytosol] + Phosphate [cytosol]. Iron (III) transport via ABC system (EC 3.6.3.30), encoded by WP_082911618.1.
- D-Galacturonate [extracellular space] + H+ [extracellular space] <=> D-Galacturonate [cytosol] + H+ [cytosol]. D-galacturonate transport via proton symport, reversible, encoded by WP_043057295.1.
- D-Glucuronate [extracellular space] + H+ [extracellular space] <=> D-Glucuronate [cytosol] + H+ [cytosol]. D-glucuronate transport via proton symport, reversible, encoded by WP_043057295.1.
- ATP [cytosol] + H2O [cytosol] + L-Glutamate [extracellular space] => ADP [cytosol] + L-Glutamate [cytosol] + H+ [cytosol] + Phosphate [cytosol]. L-glutamate transport via ABC system (EC 3.6.3.21), encoded by WP_043058714.1 and WP_043058715.1.
- ATP [cytosol] + H2O [cytosol] + Glycine betaine [extracellular space] => ADP [cytosol] + Glycine betaine [cytosol] + H+ [cytosol] + Phosphate [cytosol]. Glycine betaine transport via ABC system, encoded by (WP_043056647.1 and WP_043056649.1 and WP_043056650.1) or (WP_043055822.1 and WP_043055824.1 and WP_043056968.1 and WP_067605905.1).
- Glycine betaine [extracellular space] + H+ [extracellular space] <=> Glycine betaine [cytosol] + H+ [cytosol]. Glycine betaine transport via proton symport, reversible, encoded by WP_067605598.1 or WP_082911534.1.
- ATP [cytosol] + H2O [cytosol] + Glycerol 3-phosphate [extracellular space] => ADP [cytosol] + Glycerol 3-phosphate [cytosol] + H+ [cytosol] + Phosphate [cytosol]. Sn-Glycerol 3-phosphate transport via ABC system (EC 3.6.3.20), encoded by WP_043058377.1 and WP_043058378.1 and WP_043058379.1 and WP_043058495.1.
- H+ [periplasm] + Hexadecanoate (n-C16:0) [periplasm] => H+ [cytosol] + Hexadecanoate (n-C16:0) [cytosol]. Hexadecanoate transport via proton symport, encoded by WP_043058159.1.
- ATP [cytosol] + H2O [cytosol] + Hexanesulfonate [extracellular space] => ADP [cytosol] + H+ [cytosol] + Phosphate [cytosol] + Hexanesulfonate [cytosol]. Hexanesulfonate transport via ABC system, encoded by WP_043057192.1 and WP_043057194.1 and WP_082911546.1.
- Hg2+ [extracellular space] <=> Hg2+ [cytosol]. Mercury transport, encoded by WP_043058065.1.
- H+ [extracellular space] + L-Histidine [extracellular space] <=> H+ [cytosol] + L-Histidine [cytosol]. L histidine reversible transport via proton symport, encoded by WP_043057191.1.
- ATP [cytosol] + H2O [cytosol] + L-Isoleucine [extracellular space] => ADP [cytosol] + H+ [cytosol] + L-Isoleucine [cytosol] + Phosphate [cytosol]. L-isoleucine transport via ABC system, encoded by WP_043055867.1 and WP_043058476.1 and WP_052499999.1 and WP_082911891.1 and WP_082911892.1.
- H+ [extracellular space] + Inosine [extracellular space] => H+ [cytosol] + Inosine [cytosol]. Inosine transport in via proton symport, encoded by WP_067605518.1.
- H+ [extracellular space] + Myo-Inositol [extracellular space] <=> H+ [cytosol] + Myo-Inositol [cytosol]. Inositol transport in via proton symport, encoded by WP_043058431.1.
- ATP [cytosol] + H2O [cytosol] + Isethionate [extracellular space] => ADP [cytosol] + H+ [cytosol] + Phosphate [cytosol] + Isethionate [cytosol]. Isethionate transport via ABC system, encoded by WP_043057192.1 and WP_043057194.1 and WP_082911546.1.
- ATP [cytosol] + H2O [cytosol] + L-Leucine [extracellular space] => ADP [cytosol] + H+ [cytosol] + L-Leucine [cytosol] + Phosphate [cytosol]. L-leucine transport via ABC system, encoded by WP_043055867.1 and WP_043058476.1 and WP_052499999.1 and WP_082911891.1 and WP_082911892.1.
- L-Lactate [cytosol] + Sodium [cytosol] + 2 H+ [extracellular space] + L-Malate [extracellular space] => 2 H+ [cytosol] + L-Malate [cytosol] + L-Lactate [extracellular space] + Sodium [extracellular space]. Malate HNa lactate antiporter, encoded by WP_043056050.1.
- L-Malate [extracellular space] + Sodium [extracellular space] => L-Malate [cytosol] + Sodium [cytosol]. Namalate symporter, encoded by WP_052504805.1.
- ATP [cytosol] + H2O [cytosol] + L-Methionine [extracellular space] => ADP [cytosol] + H+ [cytosol] + L-Methionine [cytosol] + Phosphate [cytosol]. L-methionine transport via ABC system, encoded by WP_043057273.1 and WP_043058794.1 and WP_052505041.1.
- Magnesium [extracellular space] => Magnesium [cytosol]. Magnesium transport in/out via permease (no H+), encoded by WP_052504938.1.
- H+ [extracellular space] + Mn2+ [extracellular space] => H+ [cytosol] + Mn2+ [cytosol]. Manganese transport in via proton symport, encoded by WP_043056973.1.
- ATP [cytosol] + H2O [cytosol] + Methanesulfonate [extracellular space] => ADP [cytosol] + H+ [cytosol] + Methanesulfonate [cytosol] + Phosphate [cytosol]. Methanesulfonate transport via ABC system, encoded by WP_043057192.1 and WP_043057194.1 and WP_082911546.1.
- Sodium [cytosol] + 2 H+ [extracellular space] => 2 H+ [cytosol] + Sodium [extracellular space]. Sodium proton antiporter (H:NA is 2), encoded by WP_043058965.1.
- H+ [extracellular space] + Phenylacetic acid [extracellular space] <=> H+ [cytosol] + Phenylacetic acid [cytosol]. PACt2r, no gene assigned.
- Phthiocerol dimycocerosate A (Mtb) [cytosol] => Phthiocerol dimycocerosate A (Mtb) [extracellular space]. Pdima translocase, no gene assigned.
- ATP [cytosol] + H2O [cytosol] + Phosphate [extracellular space] => ADP [cytosol] + H+ [cytosol] + 2 Phosphate [cytosol]. Phosphate transport via ABC system (EC 3.6.3.27), encoded by WP_043058168.1.
- 3 Sodium [extracellular space] + Phosphate [extracellular space] => 3 Sodium [cytosol] + Phosphate [cytosol]. Phosphate transport in/out via three Na+ symporter, encoded by WP_043056985.1.
- ATP [cytosol] + H2O [cytosol] + L-Proline [extracellular space] => ADP [cytosol] + H+ [cytosol] + Phosphate [cytosol] + L-Proline [cytosol]. L-proline transport via ABC system, encoded by (WP_043056647.1 and WP_043056649.1 and WP_043056650.1) or (WP_043055822.1 and WP_043055824.1 and WP_043056968.1 and WP_067605905.1).
- H+ [extracellular space] + L-Serine [extracellular space] <=> H+ [cytosol] + L-Serine [cytosol]. L serine reversible transport via proton symport, encoded by WP_043057682.1.
- H+ [extracellular space] + Shikimate [extracellular space] <=> H+ [cytosol] + Shikimate [cytosol]. SKMt2, encoded by WP_043056122.1.
- H+ [extracellular space] + Sulfate [extracellular space] => H+ [cytosol] + Sulfate [cytosol]. Sulfate transport in via proton symport, encoded by WP_043057598.1.
- ATP [cytosol] + H2O [cytosol] + Spermidine [extracellular space] => ADP [cytosol] + H+ [cytosol] + Phosphate [cytosol] + Spermidine [cytosol]. Spermidine transport via ABC system (EC 3.6.3.31), no gene assigned.
- H+ [periplasm] + Spermidine [periplasm] => H+ [cytosol] + Spermidine [cytosol]. Spermidine transport in via proton symport, no gene assigned.
- ATP [cytosol] + H2O [cytosol] + Sulfoacetate [extracellular space] => ADP [cytosol] + H+ [cytosol] + Phosphate [cytosol] + Sulfoacetate [cytosol]. Sulfoacetate transport via ABC system, encoded by WP_043057192.1 and WP_043057194.1 and WP_082911546.1.
- ATP [cytosol] + H2O [cytosol] + Taurine [extracellular space] => ADP [cytosol] + H+ [cytosol] + Phosphate [cytosol] + Taurine [cytosol]. Taurine transport via ABC system (EC 3.6.3.36), encoded by (WP_043055454.1 and WP_052500045.1 and WP_082911542.1) or (WP_043057192.1 and WP_043057194.1 and WP_082911546.1).
- H+ [extracellular space] + L-Threonine [extracellular space] <=> H+ [cytosol] + L-Threonine [cytosol]. L threonine reversible transport via proton symport, encoded by WP_052504792.1.
- H+ [extracellular space] + Uracil [extracellular space] => H+ [cytosol] + Uracil [cytosol]. Uracil transport in via proton symport, encoded by WP_082911706.1.
- ATP [cytosol] + H2O [cytosol] + L-Valine [extracellular space] => ADP [cytosol] + H+ [cytosol] + Phosphate [cytosol] + L-Valine [cytosol]. L-valine transport via ABC system, encoded by WP_043055867.1 and WP_043058476.1 and WP_052499999.1 and WP_082911891.1 and WP_082911892.1.
- Citrate [extracellular space] + H+ [extracellular space] + Zinc [extracellular space] => Citrate [cytosol] + H+ [cytosol] + Zinc [cytosol]. Citrate transport in via Zn complex, no gene assigned.
- Zinc [cytosol] + H+ [extracellular space] + Potassium [extracellular space] => H+ [cytosol] + Potassium [cytosol] + Zinc [extracellular space]. Zinc transport out via antiport, encoded by WP_043058033.1.
- ATP [cytosol] + H2O [cytosol] + Co2+ [extracellular space] => ADP [cytosol] + Co2+ [cytosol] + H+ [cytosol] + Phosphate [cytosol]. Cobalt transport via ABC system, encoded by WP_043057373.1 and WP_052504767.1.
- Co2+ [cytosol] <=> Co2+ [extracellular space]. Cobalt (Co+2) transport via diffusion (extracellular to cytoplasm), encoded by WP_052504938.1.
- ATP [cytosol] + H2O [cytosol] + Cu2+ [extracellular space] => ADP [cytosol] + Cu2+ [cytosol] + H+ [cytosol] + Phosphate [cytosol]. Copper transport via ABC system (EC 3.6.3.4), encoded by WP_043057633.1.
- ATP [cytosol] + Cu2+ [cytosol] + H2O [cytosol] => ADP [cytosol] + H+ [cytosol] + Phosphate [cytosol] + Cu2+ [extracellular space]. Copper export via ATPase (EC 3.6.3.4), encoded by WP_043057633.1 or WP_043057778.1 or WP_043058373.1 or WP_043058672.1.
- H+ [extracellular space] + Nitrite [extracellular space] <=> H+ [cytosol] + Nitrite [cytosol]. Nitrite transport in via proton symport, reversible, no gene assigned.
- Nitrite [cytosol] + Nitrate [extracellular space] => Nitrate [cytosol] + Nitrite [extracellular space]. Nitrate transport in via nitrite antiport, encoded by WP_043057724.1.

Genes: WP_067605518.1, WP_043055867.1, WP_043058476.1, WP_052499999.1, WP_082911891.1, WP_082911892.1, WP_043057192.1, WP_043057194.1, WP_082911546.1, WP_043056651.1, WP_043058066.1, WP_082911830.1, WP_043058033.1, WP_043055822.1, WP_043055824.1, WP_043056968.1, WP_067605905.1, WP_043057373.1, WP_052504767.1, WP_052504938.1, WP_043057633.1, WP_043057778.1, WP_043058373.1, WP_043058672.1, WP_043057519.1, WP_043057600.1, WP_082911618.1, WP_043057295.1, WP_043058714.1, WP_043058715.1, WP_043056647.1, WP_043056649.1, WP_043056650.1, WP_067605598.1, WP_082911534.1, WP_043058377.1, WP_043058378.1, WP_043058379.1, WP_043058495.1, WP_043058159.1, WP_043058065.1, WP_043057191.1, WP_043058431.1, WP_043056050.1, WP_052504805.1, WP_043057273.1, WP_043058794.1, WP_052505041.1, WP_043056973.1, WP_043058965.1, WP_043057724.1, WP_043058168.1, WP_043056985.1, WP_043057682.1, WP_043056122.1, WP_043057598.1, WP_043055454.1, WP_052500045.1, WP_082911542.1, WP_052504792.1, WP_082911706.1